Organism: Engelhardtia mirabilis. Proteins placed by automatic annotation (unreviewed entries).

Sub-pathway: lipid IV(A) from (3R)-3-hydroxytetradecanoyl-[acyl-carrier-protein] and UDP-N-acetyl-alpha-D-glucosamine
Step 2 of 6: UDP-3-O-acyl-N-acetylglucosamine deacetylase (EC 3.5.1.108); 3-hydroxyacyl-[acyl-carrier-protein] dehydratase (EC 4.2.1.59). Genes: lpxC (Pla133_40010, A0A518BPK0)
  a UDP-3-O-[(3R)-3-hydroxyacyl]-N-acetyl-alpha-D-glucosamine + H2O = a UDP-3-O-[(3R)-3-hydroxyacyl]-alpha-D-glucosamine + acetate [RHEA:67816]
  a (3R)-hydroxyacyl-[ACP] = a (2E)-enoyl-[ACP] + H2O [RHEA:13097]
Step 6 of 6: tetraacyldisaccharide 4'-kinase (EC 2.7.1.130). Genes: lpxK (Pla133_40640, A0A518BPP9)
  a lipid A disaccharide + ATP = a lipid IVA + ADP + H(+) [RHEA:67840]

Pathway: lipid IV(A) biosynthesis (glycolipid biosynthesis) in Engelhardtia mirabilis.
